MapMan bin: Lipid metabolism > glycerolipid biosynthesis > phosphatidylcholine > aminoalcohol phosphotransferase
Species: Quercus lobata
Database: MapMan bin assignment (PLAZA 5.0)
Identifier: 5.2.5.4
Parent bin: Lipid metabolism > glycerolipid biosynthesis > phosphatidylcholine

Genes assigned to this bin (4):
QL03p046635 QL03p046607 QL03p046619 QL11p007130
